EMBL GEMs Polymorphum gilvum SL003B 26A1: NAD Metabolism
Organism: Polymorphum gilvum SL003B 26A1
5 reactions and 4 genes.
The model file names no subsystems; reactions are grouped by the subsystem or pathway that their identifiers have in BiGG, VMH, KEGG or MetaCyc, so a group may be only a fragment of its pathway.

1. Nicotinate-mononucleotide adenylyltransferase (NADS2), EC 6.3.5.1
   ATP + Deamino-NAD+ + L-Glutamine + H2O => AMP + L-Glutamate + H+ + NAD+ + Diphosphate  (cytosol)
   Genes: WP_013653485.1

2. Nicotinamide ribonucleotide phosphohydrolase (NMNHYD), EC 3.1.3.5
   H2O + NMN => Phosphate + N Ribosylnicotinamide C11H15N2O5  (cytosol)
   Genes: WP_013653436.1 or WP_013654948.1

3. Purine nucleoside phosphorylase (PNP), EC 2.4.2.1
   Phosphate + N Ribosylnicotinamide C11H15N2O5 <=> H+ + Nicotinamide + Alpha-D-Ribose 1-phosphate  (cytosol)
   Genes: WP_013654417.1

4. Nucleotide phosphatase (NP1), EC 2.4.2.1
   H+ + Nicotinate + Alpha-D-Ribose 1-phosphate => Phosphate + Nicotinate D-ribonucleoside  (cytosol)

5. Nicotinate D-ribonucleotide synthase (ATP) (NICRNS), EC 2.7.1.173
   ATP + Nicotinate D-ribonucleoside => ADP + H+ + Nicotinate D-ribonucleotide  (cytosol)
   Genes: WP_013653436.1 or WP_013654948.1